Organism: Chakrabartyella piscis BP5G, genome GCF_030067835.1 (Clostridia); 9 of 11 orthologous groups of one pathway present.

- IlvA, Threonine deaminase (COG1171; EC 4.3.1.19): MJY40_RS09655 (WP_317854035.1, 402 aa), MJY40_RS12710 (WP_317854578.1, 398 aa)
  L-threonine = 2-oxobutanoate + NH4(+)
- IlvB, Acetolactate synthase large subunit (COG0028; EC 2.2.1.6): MJY40_RS12785 (WP_317854591.1, 548 aa), MJY40_RS14120 (WP_317854827.1, 542 aa)
  2 pyruvate + H(+) = (2S)-2-acetolactate + CO2
- IlvH, Acetolactate synthase small subunit (COG0440; EC 2.2.1.6): MJY40_RS14125 (WP_317854828.1, 161 aa)
  2 pyruvate + H(+) = (2S)-2-acetolactate + CO2
- IlvC, Ketol-acid reductoisomerase (COG0059; EC 1.1.1.86): MJY40_RS06495 (WP_317856180.1, 328 aa)
  (1) (2R)-2,3-dihydroxy-3-methylbutanoate + NADP(+) = (2S)-2-acetolactate + NADPH + H(+). (2) (2R,3R)-2,3-dihydroxy-3-methylpentanoate + NADP(+) = (S)-2-ethyl-2-hydroxy-3-oxobutanoate + NADPH + H(+)
- IlvD, Dihydroxyacid dehydratase (COG0129; EC 4.2.1.9): MJY40_RS06235 (WP_317856130.1, 559 aa), MJY40_RS10280 (WP_317854156.1, 555 aa)
  (2R)-2,3-dihydroxy-3-methylbutanoate = 3-methyl-2-oxobutanoate + H2O
- LeuA, Isopropylmalate synthase (COG0119; EC 2.3.3.13): MJY40_RS06490 (WP_317856179.1, 456 aa), MJY40_RS10290 (WP_317856445.1, 557 aa)
  3-methyl-2-oxobutanoate + acetyl-CoA + H2O = (2S)-2-isopropylmalate + CoA + H(+)
- LeuC, 3-isopropylmalate dehydratase large subunit (COG0065; EC 4.2.1.33): MJY40_RS10295 (WP_317854158.1, 419 aa)
  (2R,3S)-3-isopropylmalate = (2S)-2-isopropylmalate
- LeuD, 3-isopropylmalate dehydratase small subunit (COG0066; EC 4.2.1.33): MJY40_RS10300 (WP_317854159.1, 164 aa)
  (2R,3S)-3-isopropylmalate = (2S)-2-isopropylmalate
- AspB, Alanine aminotransferase (COG0436; EC 2.6.1.2): MJY40_RS02610 (WP_317855529.1, 391 aa), MJY40_RS08485 (WP_317853812.1, 395 aa), MJY40_RS08935 (WP_317853899.1, 399 aa), MJY40_RS09835 (WP_317854069.1, 398 aa)
  L-alanine + 2-oxoglutarate = pyruvate + L-glutamate
Not found in this genome: IlvE (COG0115), TyrB (COG1448)

Pathway or system: Isoleucine, leucine, valine biosynthesis.
